Organism: Homo sapiens
Evidence: text mining, prediction, high-throughput screens or automatic expansion of pathway diagrams; not curated as such by hand

Text-mined or predicted regulation:
- NR4A1 (Nuclear receptor subfamily 4immunitygroup A member 1) induces transcription of [this gene product] [ExTRI; PMID 9798727]
- Transcription factors without a cited paper, each regulates transcription of [this gene product]: CEBPA [ARACNe-GTEx, PAZAR, DoRothEA confidence D]; CTCF, EGR1, HNF4A, STAT1, TFAP2C [PAZAR, DoRothEA confidence D]; ESR2 [ReMap, DoRothEA confidence D]

Target: CNTFR
Identifier: P26992
Protein name: Ciliary neurotrophic factor receptor subunit alpha